# Glyoxylate and dicarboxylate metabolism - Myxococcus virescens
KEGG pathway mvh00630
Organism: Myxococcus virescens (Prokaryotes > Bacteria > Myxococcota > Myxococcus)
The steps and any description are KEGG's general ones. This genome's genes are matched to them by orthology.
Only part of this genome's gene assignments is listed here.
Class: Metabolism > Carbohydrate metabolism

## Glyoxylate cycle (module M00012, complete in this genome)
(1) Acetyl-CoA + Oxaloacetate <=> Citrate. Reaction R00351.
(2) Citrate <=> cis-Aconitate. Citrate <=> cis-Aconitate + H2O (R01325, EC 4.2.1.3). Catalysed by aconitate hydratase A / 2-methylisocitrate dehydratase: acnA (ACN6A1_30105).
(3) cis-Aconitate <=> Isocitrate. Isocitrate <=> cis-Aconitate + H2O (R01900, EC 4.2.1.3). Catalysed by aconitate hydratase A / 2-methylisocitrate dehydratase: acnA.
(4) Isocitrate => Glyoxylate. Isocitrate <=> Succinate + Glyoxylate (R00479, EC 4.1.3.1). Catalysed by isocitrate/methylisocitrate lyase: aceA (ACN6A1_04515).
(5) Acetyl-CoA + Glyoxylate <=> (S)-Malate. (S)-Malate + CoA <=> Acetyl-CoA + H2O + Glyoxylate (R00472, EC 2.3.3.9). Catalysed by malate synthase: aceB (ACN6A1_04520).
(6) (S)-Malate <=> Oxaloacetate. (S)-Malate + NAD+ <=> Oxaloacetate + NADH + H+ (R00342, EC 1.1.1.37). Catalysed by malate dehydrogenase: mdh (ACN6A1_18730).

## Further reactions
- 2-Phosphoglycolate => Glycolate. 2-Phosphoglycolate + H2O <=> Glycolate + Orthophosphate (R01334, EC 3.1.3.18). Catalysed by phosphoglycolate phosphatase: ACN6A1_02355.
- Hydrogen peroxide => Oxygen. 2 Hydrogen peroxide <=> Oxygen + 2 H2O (R00009, EC 1.11.1.6). Catalysed by catalase: ACN6A1_05705.
- Glyoxylate + L-Glutamate => 2-Oxoglutarate + Glycine. Glycine + 2-Oxoglutarate <=> Glyoxylate + L-Glutamate (R00372, EC 2.6.1.-). Catalysed by 2-aminoadipate transaminase: ACN6A1_35570.
- Glyoxylate => Glycine. L-Alanine + Glyoxylate <=> Pyruvate + Glycine (R00369, EC 2.6.1.-). Catalysed by 2-aminoadipate transaminase: ACN6A1_35570.
- Glycine => L-Serine. 5,10-Methylenetetrahydrofolate + Glycine + H2O <=> Tetrahydrofolate + L-Serine (R00945, EC 2.1.2.1). Catalysed by glycine hydroxymethyltransferase: glyA (ACN6A1_12760).
- Glycine => Ammonia. Glycine + Tetrahydrofolate + NAD+ <=> 5,10-Methylenetetrahydrofolate + Ammonia + CO2 + NADH + H+ (R01221, EC 1.4.1.27). Catalysed by glycine cleavage system P protein (glycine dehydrogenase): gcvP (ACN6A1_21210); dihydrolipoyl dehydrogenase: lpdA (ACN6A1_15470); glycine cleavage system T protein (aminomethyltransferase): ACN6A1_04955; glycine cleavage system H protein: gcvH (ACN6A1_21215).
- L-Glutamine + 2-Oxoglutarate => L-Glutamate. 2 L-Glutamate + 2 Oxidized ferredoxin <=> L-Glutamine + 2-Oxoglutarate + 2 Reduced ferredoxin + 2 H+ (R00021, EC 1.4.7.1). Catalysed by glutamate synthase (ferredoxin): gltB (ACN6A1_16975).

## Modules complete in this genome
- Glyoxylate cycle (M00012)
- Glycine cleavage system (M00621)
